EMBL GEMs Halobacillus kuroshimensis DSM 18393, a genome-scale metabolic model of Halobacillus kuroshimensis DSM 18393: subsystems with one or two reactions
The model file names no subsystems; reactions are grouped by the subsystem or pathway that their identifiers have in BiGG, VMH, KEGG or MetaCyc, so a group may be only a fragment of its pathway.

1. R Propane 1 2 diol dehydratase
   (R)-Propane-1,2-diol -> H2O + Propanal  (cytosol)
2. Methylmalonate-semialdehyde dehydrogenase (propanol), EC 1.2.1.87
   Coenzyme A + Nicotinamide adenine dinucleotide + Propanal <-> H+ + Nicotinamide adenine dinucleotide - reduced + Propanoyl-CoA  (cytosol)
   Genes: WP_027953571.1
Subsystem: 1 2 Propanediol Catabolism

1. 2 succinyl 6 hydroxy 2 4 cyclohexadiene 1 carboxylate synthase, EC 2.2.1.9, 2.5.1.64, 4.1.1.71
   2-Oxoglutarate + H+ + Isochorismate -> 2-Succinyl-6-hydroxy-2,4-cyclohexadiene-1-carboxylate + CO2 + Pyruvate  (cytosol)
   Genes: WP_027956473.1
Subsystem: Ubiquinone and other terpenoid-quinone biosynthesis

1. 3 Hydroxyacyl ACPCoA Transacylase
   (R)-3-Hydroxydodecanoyl-[acyl-carrier protein] + Coenzyme A <-> Acyl carrier protein + (R)-3-Hydroxydodecanoyl-CoA  (cytosol)
2. R  Hydroxyacyl CoANADP oxidoreductase
   3-Oxododecanoyl-CoA + H+ + Nicotinamide adenine dinucleotide phosphate - reduced <-> Nicotinamide adenine dinucleotide phosphate + (R)-3-Hydroxydodecanoyl-CoA  (cytosol)
   Genes: WP_027954962.1
Subsystem: PHAs Metabolism

1. 3-oxoadipyl-CoA thiolase, EC 2.3.1.174
   Coenzyme A + 3-Oxoadipyl-CoA -> Acetyl-CoA + Succinyl-CoA  (cytosol)
   Genes: WP_027954959.1 or WP_027954970.1
Subsystem: Benzoate degradation

1. 4-Aminobutyraldehyde:NAD+ oxidoreductase, EC 1.2.1.3
   4-Aminobutanal + H2O + Nicotinamide adenine dinucleotide phosphate -> 4-Aminobutanoate + 2 H+ + Nicotinamide adenine dinucleotide phosphate - reduced  (cytosol)
   Genes: WP_027956676.1
Subsystem: Urea cycle and metabolism of amino groups

1. Acetolactate decarboxylase, EC 4.1.1.5
   (S)-2-Acetolactate + H+ -> CO2 + R Acetoin  (cytosol)
Subsystem: Carbohydrate Metabolism

1. [acyl-carrier-protein] phosphodiesterase, EC 3.1.4.14
   Acyl carrier protein + H2O -> Apoprotein + H+ + Pantetheine 4'-phosphate  (cytosol)
   Genes: WP_027953631.1 or WP_027953646.1
Subsystem: Vitamins & Cofactor Biosynthesis

1. Acetyl-CoA synthase (propionate), EC 6.2.1.17
   ATP + Coenzyme A + Propionate (n-C3:0) -> AMP + Propanoyl-CoA + Diphosphate  (cytosol)
   Genes: WP_027954325.1 or WP_027955705.1 or WP_027955835.1
2. Propionyl-CoA carboxylase, EC 6.4.1.3
   ATP + Bicarbonate + Propanoyl-CoA -> ADP + H+ + (S)-Methylmalonyl-CoA + Phosphate  (cytosol)
   Genes: WP_027954324.1 or WP_027955470.1 or (WP_027954321.1 and WP_027955470.1)
Subsystem: Propanoate metabolism

1. Acetoin dehydrogenase
   Coenzyme A + Nicotinamide adenine dinucleotide + R Acetoin -> Acetaldehyde + Acetyl-CoA + H+ + Nicotinamide adenine dinucleotide - reduced  (cytosol)
   Genes: WP_027955120.1 and WP_027955121.1 and WP_027955122.1
Subsystem: Alternate Carbon, Butanediol Metabolism

1. Acylphosphatase (2), EC 3.6.1.7
   Acetyl phosphate + H2O -> Acetate + H+ + Phosphate  (cytosol)
   Genes: WP_027954348.1
Subsystem: Pyruvate Met

1. Adenylate kinase (d form)
   DAMP + DATP <-> 2 DADP  (cytosol)
   Genes: WP_027953402.1
2. Sulfate adenylyltransferase, EC 2.7.7.4
   ATP + H+ + Sulfate -> Adenosine 5'-phosphosulfate + Diphosphate  (cytosol)
   Genes: WP_027954159.1
Subsystem: Nucleotides

1. Phosphoribosylaminoimidazole carboxylase  ATP dependent
   5-amino-1-(5-phospho-D-ribosyl)imidazole + ATP + CO2 + H2O -> 5-amino-1-(5-phospho-D-ribosyl)imidazole-4-carboxylate + ADP + 2 H+ + Phosphate  (cytosol)
   Genes: WP_027955715.1 and WP_027955716.1
Subsystem: Purine metabolism (De novo)

1. D-alanine transaminase, EC 2.6.1.21
   2-Oxoglutarate + D-Alanine <-> D-Glutamate + Pyruvate  (cytosol)
   Genes: WP_027956591.1
Subsystem: Stickland Reaction

1. Peroxidase (multiple substrates), EC 1.11.1.7
   Hydrogen peroxide + Methanol -> Formaldehyde + 2 H2O  (cytosol)
   Genes: WP_027955762.1
2. Aldehyde dehydrogenase  formaldehyde  NAD, EC 1.2.1.46
   Formaldehyde + H2O + Nicotinamide adenine dinucleotide -> Formate + 2 H+ + Nicotinamide adenine dinucleotide - reduced  (cytosol)
   Genes: WP_027956843.1 or WP_035531159.1
Subsystem: Redox Metabolism

1. Amylose hydrolysis by alpha-1,4-amylase
   199 H2O + Amylose (n=300 repeat units, alpha-1,4-glc) -> 100 D-Glucose + 100 Maltose  (extracellular space)
   Genes: WP_027956492.1
Subsystem: Starch metabolism

1. Betaine-aldehyde dehydrogenase, EC 1.2.1.8
   Betaine aldehyde + H2O + Nicotinamide adenine dinucleotide -> Glycine betaine + 2 H+ + Nicotinamide adenine dinucleotide - reduced  (cytosol)
   Genes: WP_027955615.1 or WP_035531159.1
2. Glycine-cleavage complex, EC 1.4.4.2
   Glycine + H+ + Lipoylprotein -> CO2 + S Aminomethyldihydrolipoylprotein  (cytosol)
   Genes: WP_027955419.1 and WP_027955420.1
Subsystem: Glycine, serine and threonine metabolism

1. Betaine-aldehyde dehydrogenase, EC 1.2.1.8
   Betaine aldehyde + H2O + Nicotinamide adenine dinucleotide phosphate -> Glycine betaine + 2 H+ + Nicotinamide adenine dinucleotide phosphate - reduced  (cytosol)
   Genes: WP_035531159.1
2. CHOLINE-SULFATASE-RXN, EC 3.1.6.6
   H2O + Choline sulfate -> Choline + H+ + Sulfate  (cytosol)
   Genes: WP_027955401.1
Subsystem: Alternate Carbon and Nitrogen source, Amines and Polyamines Metabolism

1. Benzaldehyde dehydrogenase, EC 1.2.1.29
   H2O + Nicotinamide adenine dinucleotide + Benzaldehyde -> 2 H+ + Nicotinamide adenine dinucleotide - reduced + Benzoate  (cytosol)
   Genes: WP_027956843.1
Subsystem: Aromatic Compound degradation

1. Choline dehydrogenase, EC 1.1.1.1
   Choline + Nicotinamide adenine dinucleotide -> Betaine aldehyde + H+ + Nicotinamide adenine dinucleotide - reduced  (cytosol)
   Genes: WP_027953811.1 or WP_027955616.1
2. D amino acid oxidase, EC 1.4.3.3
   D-Alanine + H2O + O2 -> Hydrogen peroxide + Ammonium + Pyruvate  (cytosol)
   Genes: WP_035531224.1
Subsystem: Other Amino Acid Metabolism

1. Choline dehydrogenase  FAD dependent, EC 1.1.99.1
   Choline + Flavin adenine dinucleotide oxidized -> Betaine aldehyde + Flavin adenine dinucleotide reduced  (cytosol)
   Genes: WP_027953811.1
Subsystem: Other function

1. 2-dehydro-3-deoxy-D-gluconate transport via proton symport, reversible
   2-Dehydro-3-deoxy-D-gluconate [extracellular space] + H+ [extracellular space] <-> 2-Dehydro-3-deoxy-D-gluconate [cytosol] + H+ [cytosol]
2. D sorbitol transport in via proton symport
   H+ [extracellular space] + D-Sorbitol [extracellular space] -> H+ [cytosol] + D-Sorbitol [cytosol]
Subsystem: Secondary transporters

1. Dihydroneopterin aldolase
   Dihydroneopterin -> Glycolaldehyde + 2 Amino 4 hydroxy 6 hydroxymethyl 7 8 dihydropteridine  (cytosol)
   Genes: WP_027953457.1
Subsystem: Folate biosynthesis

1. GTP cyclohydrolase II
   GTP + 3 H2O -> Formate + 2 H+ + Diphosphate + 2 5 Diamino 6 hydroxy 4 5 phosphoribosylamino pyrimidine  (cytosol)
   Genes: WP_027953322.1
2. Diaminohydroxyphosphoribosylaminopyrimidine deaminase
   H+ + H2O + 2 5 Diamino 6 hydroxy 4 5 phosphoribosylamino pyrimidine -> 5-Amino-6-(5'-phosphoribosylamino)uracil + Ammonium  (cytosol)
   Genes: WP_027953324.1
Subsystem: Riboflavin metabolism

1. Dihydrouracil dehydrogenase (NADP), EC 1.3.1.2
   5,6-dihydrouracil + Nicotinamide adenine dinucleotide phosphate <-> H+ + Nicotinamide adenine dinucleotide phosphate - reduced + Uracil  (cytosol)
   Genes: WP_027953574.1
Subsystem: Pyrimidine catabolism

1. Formate dehydrogenase, EC 1.2.1.2
   Formate + Nicotinamide adenine dinucleotide -> CO2 + Nicotinamide adenine dinucleotide - reduced  (cytosol)
   Genes: WP_027953945.1 and WP_035531497.1
Subsystem: Methane metabolism

1. Quinon:iron(III) oxidoreductase
   2 Fe3+ [extracellular space] + Ubiquinol [cytosol] -> 2 Fe2+ [extracellular space] + 2 H+ [extracellular space] + Ubiquinone [cytosol]
Subsystem: Energy Metabolism

1. D-galactarte transport via proton symport, reversible
   D-Galactarate [extracellular space] + H+ [extracellular space] <-> D-Galactarate [cytosol] + H+ [cytosol]
   Genes: WP_035531821.1
Subsystem: Putative Transporters

1. Glycine cleavage complex, EC 2.1.2.10
   5,6,7,8-Tetrahydrofolate + S Aminomethyldihydrolipoylprotein -> 5,10-Methylenetetrahydrofolate + Ammonium + Dihydrolipolprotein  (cytosol)
   Genes: WP_027955418.1 or (WP_027955418.1 and WP_027956409.1)
Subsystem: One carbon pool by folate

1. Glycogen hydrolysis by samylases
   1124 H2O + Glycogen (n=1500 repeat units) (glc alpha 1,4/6 glc) -> 750 D-Glucose + 375 Maltose  (extracellular space)
   Genes: WP_027956492.1
Subsystem: Glycogen Metabolism

1. 2-hydroxyhepta-2,4-diene-1,7-dioate isomerase
   2-Hydroxyhepta-2-4-dienedioate <-> 2-Oxohept-3-ene-1,7-dioate  (cytosol)
   Genes: WP_027953952.1
Subsystem: Tyrosine metabolism

1. Hydroxymethylglutaryl-CoA lyase, EC 4.1.3.4
   Hydroxymethylglutaryl CoA -> Acetoacetate + Acetyl-CoA  (cytosol)
   Genes: WP_027954322.1
Subsystem: Terpenoid backbone biosynthesis

1. Potassium transport out via proton antiport
   Potassium [cytosol] + H+ [extracellular space] -> H+ [cytosol] + Potassium [extracellular space]
   Genes: WP_027954299.1 or WP_027955320.1 or WP_027955321.1 or WP_027955323.1 or WP_027955324.1 or WP_027955325.1
Subsystem: Channel-type facilitator

1. Mehler reaction, EC 1.6.3.2
   H+ + Nicotinamide adenine dinucleotide phosphate - reduced + 0.5 O2 -> H2O + Nicotinamide adenine dinucleotide phosphate  (cytosol)
   Genes: WP_027955352.1
Subsystem: Photosynthesis

1. Myo Inositol 1 phosphate synthase, EC 5.5.1.4
   D-Glucose 6-phosphate -> 1D-myo-Inositol 1-phosphate  (cytosol)
   Genes: WP_027953649.1
Subsystem: Inositol phosphate metabolism

1. Methylmalonate-semialdehyde dehydrogenase (malonic semialdehyde), EC 1.2.1.27
   Coenzyme A + Malonate semialdehyde + Nicotinamide adenine dinucleotide -> Acetyl-CoA + CO2 + Nicotinamide adenine dinucleotide - reduced  (cytosol)
   Genes: WP_027953571.1
Subsystem: Inositol Metabolism

1. 5,10-methylenetetrahydrofolate reductase (Ferredoxin) Electron bifurcating
   H+ + 5,10-Methylenetetrahydrofolate + 2 Nicotinamide adenine dinucleotide - reduced + Ferredoxin (oxidized form 4:2) <-> 5-Methyltetrahydrofolate + 2 Nicotinamide adenine dinucleotide + Ferredoxin (reduced form 4:2)  (cytosol)
Subsystem: Wood Ljungadhl Pathway

1. Ammomnium proton dissociation
   H+ + Ammonia <-> Ammonium  (cytosol)
   Genes: none (spontaneous)
Subsystem: Other

1. Nucleoside-triphosphatase (ATP), EC 3.6.4.9
   ATP + H2O -> ADP + H+ + Phosphate  (cytosol)
   Genes: WP_027953462.1 or WP_027954151.1 or WP_027955347.1
2. ATP maintenance requirement, EC 3.6.1.15, 3.6.1.3, 3.6.1.5
   ATP + H2O -> ADP + H+ + Phosphate  (cytosol)
   Genes: none (spontaneous)
Subsystem: Biomass and maintenance functions

1. Pyruvate carboxylase, EC 6.4.1.1
   ATP + Bicarbonate + Pyruvate -> ADP + H+ + Oxaloacetate + Phosphate  (cytosol)
   Genes: WP_027954073.1
2. Pyruvate dehydrogenase (dihydrolipoamide dehydrogenase) reversible, EC 1.8.1.4
   Nicotinamide adenine dinucleotide + Dihydrolipoamide -> H+ + Nicotinamide adenine dinucleotide - reduced + Lipoamide  (cytosol)
   Genes: WP_027954056.1
Subsystem: TCA cycle

1. Pyruvate dehydrogenase (lipoamide), EC 1.2.4.1
   H+ + Pyruvate + Lipoamide -> CO2 + S-Acetyldihydrolipoamide  (cytosol)
2. Pyruvate dehydrogenase (dihydrolipoamide) reversible, EC 2.3.1.12
   Coenzyme A + S-Acetyldihydrolipoamide <-> Acetyl-CoA + Dihydrolipoamide  (cytosol)
Subsystem: Gluconeogenesis

1. Polyphosphate kinase
   ATP + Diphosphate -> ADP + Inorganic triphosphate  (cytosol)
   Genes: WP_027956627.1 or WP_035532261.1
2. Polyphosphate kinase
   ATP + Phosphate -> ADP + Diphosphate  (cytosol)
   Genes: WP_035532261.1
Subsystem: Respiration

1. Pyridoxine oxidase, EC 1.4.3.5
   O2 + Pyridoxine -> Hydrogen peroxide + Pyridoxal  (cytosol)
Subsystem: Vitamin B6 metabolism

1. Raffinose hydrolyzing enzyme, EC 3.2.1.26
   H2O + Raffinose -> D-Fructose + Melibiose  (cytosol)
   Genes: WP_027956013.1
Subsystem: Raffinose Metabolism

1. D-sorbitol transport via PEP:Pyr PTS
   Phosphoenolpyruvate [cytosol] + D-Sorbitol [extracellular space] -> Pyruvate [cytosol] + D-Sorbitol 6-phosphate [cytosol]
Subsystem: PEP-dependent transporter

1. Serine-pyruvate aminotransferase, EC 2.6.1.51
   Pyruvate + L-Serine <-> L-Alanine + Hydroxypyruvate  (cytosol)
   Genes: WP_027955895.1
Subsystem: Alanine, aspartate and glutamate metabolism

1. Succinyl-coA reductase (NADPH), EC 1.2.1.76
   H+ + Nicotinamide adenine dinucleotide phosphate - reduced + Succinyl-CoA <-> Coenzyme A + Nicotinamide adenine dinucleotide phosphate + Succinic semialdehyde  (cytosol)
   Genes: WP_027954876.1
Subsystem: Oxidoreduction of electron transfer metabolites

1. Succinate transport via ABC system
   ATP [cytosol] + H2O [cytosol] + Succinate [extracellular space] -> ADP [cytosol] + H+ [cytosol] + Phosphate [cytosol] + Succinate [cytosol]
   Genes: WP_051254659.1
Subsystem: SUCC transport

1. Hydrogen peroxide reductase (thioredoxin), EC 1.11.1.16
   Hydrogen peroxide + Reduced thioredoxin -> 2 H2O + Oxidized thioredoxin  (cytosol)
   Genes: (WP_027953940.1 and WP_027956053.1) or (WP_027954464.1 and WP_027956053.1) or (WP_027955204.1 and WP_027956053.1) or (WP_027956005.1 and WP_027956523.1) or (WP_027956005.1 and WP_027956819.1)
Subsystem: Cofactor and Prosthetic Group Metabolism

1. Thiaminase, EC 3.5.99.2
   H2O + Thiamin -> 4-Amino-5-hydroxymethyl-2-methylpyrimidine + 4-Methyl-5-(2-hydroxyethyl)-thiazole + H+  (cytosol)
   Genes: WP_027953885.1 or WP_027955081.1
Subsystem: Thiamine metabolism

1. UDP-N-acetyl-D-glucosamine 2-epimerase (Hydrolysis), EC 5.1.3.7
   H2O + UDP-N-acetyl-D-glucosamine -> N-Acetyl-D-mannosamine + H+ + UDP  (cytosol)
   Genes: WP_027954726.1
Subsystem: Aminosugar metabolism

1. Urease, EC 3.5.1.5
   2 H+ + H2O + Urea -> CO2 + 2 Ammonium  (cytosol)
   Genes: (WP_027955684.1 and WP_027955685.1 and WP_027955686.1) or (WP_027955684.1 and WP_027955685.1 and WP_027955686.1 and WP_027955687.1 and WP_027955688.1 and WP_027955689.1 and WP_027955690.1)
Subsystem: UREA CYCLE